Receptor: ADORA2B
Organism: Macaca mulatta

Ligands in cell-cell communication lists:
- NTN1: listed by ConnectomeDB2025; inferred from the human pair; PMID 11048721